Organism: Arabidopsis thaliana
Source: MapMan bin assignment (PLAZA 5.0)

Genes assigned to this bin (2):
- AT4G14320 (Zinc-binding ribosomal protein family protein)
- AT3G23390 (Zinc-binding ribosomal protein family protein)

MapMan bin: Protein biosynthesis > ribosome biogenesis > large ribosomal subunit (LSU) > LSU proteome > component RPL36a
Identifier: 17.1.2.1.38
Parent bin: Protein biosynthesis > ribosome biogenesis > large ribosomal subunit (LSU) > LSU proteome
